GMP biosynthesis in Agrobacterium deltaense NCPPB 1641

Class: Purine metabolism. Proteins placed by automatic annotation (unreviewed entries).

Sub-pathway: GMP from XMP (L-Gln route)
Step 1 of 1: GMP synthase (glutamine-hydrolyzing) (EC 6.3.5.2). Genes: guaA (AGR7A_Cc290332, A0A1S7TPP4)
  XMP + L-glutamine + ATP + H2O = GMP + L-glutamate + AMP + diphosphate + 2 H(+) [RHEA:11680]
